Organism: Homo sapiens

Components:
- GNPNAT1 (Glucosamine 6-phosphate N-acetyltransferase, UniProt Q96EK6)
- MSRB2 (Methionine-R-sulfoxide reductase B2, mitochondrial, UniProt Q9Y3D2)

hu.MAP: huMAP3_01948.1
Evidence: machine learning method evidence used in automatic assertion (ECO:0008004)

Complex: Predicted complex GNPNAT1-MSRB2
Complex Portal accession: CPX-16085